A0A3L6DIG4
Organism: Zea mays

Ligands in cell-cell communication lists:
A0A0A0Z0N3: listed by PlantPhoneDB; from orthologs
A0A3L6DCB3: listed by PlantPhoneDB; from orthologs
A0A3L6DCT9: listed by PlantPhoneDB; from orthologs
A0A3L6DD18: listed by PlantPhoneDB; from orthologs
A0A3L6DVG0: listed by PlantPhoneDB; from orthologs
A0A3L6EP32: listed by PlantPhoneDB; from orthologs
A0A3L6EPR1: listed by PlantPhoneDB; from orthologs
A0A3L6EV15: listed by PlantPhoneDB; from orthologs
A0A3L6FBC1: listed by PlantPhoneDB; from orthologs
A0A3L6FSD5: listed by PlantPhoneDB; from orthologs
A0A3L6FZE4: listed by PlantPhoneDB; from orthologs
B4FLW5: listed by PlantPhoneDB; from orthologs
B6SHW9: listed by PlantPhoneDB; from orthologs
B6SJU5: listed by PlantPhoneDB; from orthologs
B6T484: listed by PlantPhoneDB; from orthologs
B6TCF2: listed by PlantPhoneDB; from orthologs
B6U4D1: listed by PlantPhoneDB; from orthologs
K7UBK6: listed by PlantPhoneDB; from orthologs
LOC100193715: listed by PlantPhoneDB; from orthologs
LOC100272368: listed by PlantPhoneDB; from orthologs
LOC103645929: listed by PlantPhoneDB; from orthologs
LOC103647533: listed by PlantPhoneDB; from orthologs
MPK6-1: listed by PlantPhoneDB; from orthologs
MPK7: listed by PlantPhoneDB; from orthologs
Q2PYM8: listed by PlantPhoneDB; from orthologs
Q41752: listed by PlantPhoneDB; from orthologs
polyubiquitin: listed by PlantPhoneDB; from orthologs
simk1: listed by PlantPhoneDB; from orthologs